# Arginine and proline metabolism - Corynebacterium rhinophilum
KEGG pathway crhn00330
Organism: Corynebacterium rhinophilum (Prokaryotes > Bacteria > Actinomycetota > Corynebacterium)
Projected from a reference pathway through KEGG orthologs, so not all of it need apply to this organism.
Only part of this genome's gene assignments is listed here.
Class: Metabolism > Amino acid metabolism

[Proline biosynthesis, glutamate => proline (module M00015, complete in this genome)]
(1) L-Glutamate => L-Glutamyl 5-phosphate. ATP + L-Glutamate <=> ADP + L-Glutamyl 5-phosphate (R00239, EC 2.7.2.11). Catalysed by glutamate 5-kinase: proB (QP973_009365).
(2) L-Glutamyl 5-phosphate => L-Glutamate 5-semialdehyde. Reaction R03313.
(3) L-Glutamate 5-semialdehyde <=> (S)-1-Pyrroline-5-carboxylate. L-Glutamate 5-semialdehyde <=> (S)-1-Pyrroline-5-carboxylate + H2O (R03314). Non-enzymatic.
(4) (S)-1-Pyrroline-5-carboxylate <=> L-Proline. L-Proline + NADP+ <=> (S)-1-Pyrroline-5-carboxylate + NADPH + H+ (R01251, EC 1.5.1.2). Catalysed by pyrroline-5-carboxylate reductase: proC (QP973_001595).

[Further reactions]
  (S)-1-Pyrroline-5-carboxylate <=> L-Proline. L-Proline + NAD+ <=> (S)-1-Pyrroline-5-carboxylate + NADH + H+ (R01248, EC 1.5.1.2). Catalysed by pyrroline-5-carboxylate reductase: proC.
  L-1-Pyrroline-3-hydroxy-5-carboxylate => Hydroxyproline. Hydroxyproline + NAD+ <=> L-1-Pyrroline-3-hydroxy-5-carboxylate + NADH + H+ (R03291, EC 1.5.1.2). Catalysed by pyrroline-5-carboxylate reductase: proC.
  L-1-Pyrroline-3-hydroxy-5-carboxylate => Hydroxyproline. Hydroxyproline + NADP+ <=> L-1-Pyrroline-3-hydroxy-5-carboxylate + NADPH + H+ (R03293, EC 1.5.1.2). Catalysed by pyrroline-5-carboxylate reductase: proC.

[Modules complete in this genome]
  Proline biosynthesis, glutamate => proline (M00015)
